L-valine biosynthesis in Acetobacter pomorum

Class: Amino-acid biosynthesis. Proteins placed by automatic annotation (unreviewed entries).

Sub-pathway: L-valine from pyruvate
Step 1 of 4: acetolactate synthase (EC 2.2.1.6). Genes: ilvB (CSR02_01675, A0A2G4RFF9), CSR02_01680 (A0A2G4RHS7)
  2 pyruvate + H(+) = (2S)-2-acetolactate + CO2 [RHEA:25249]
Step 2 of 4: ketol-acid reductoisomerase (NADP(+)) (EC 1.1.1.86); ketol-acid reductoisomerase [NAD(P)(+)] (EC 1.1.1.383). Genes: ilvC (CSR02_01685, A0A2G4RFE9)
  (2R)-2,3-dihydroxy-3-methylbutanoate + NADP(+) = (2S)-2-acetolactate + NADPH + H(+) [RHEA:22068]
  (2R,3R)-2,3-dihydroxy-3-methylpentanoate + NADP(+) = (S)-2-ethyl-2-hydroxy-3-oxobutanoate + NADPH + H(+) [RHEA:13493]
Step 3 of 4: dihydroxy-acid dehydratase (EC 4.2.1.9). Genes: ilvD (CSR02_12275, A0A2G4R9V7), ilvD (CSR02_02310, A0A2G4REV7)
  (2R,3R)-2,3-dihydroxy-3-methylpentanoate = (S)-3-methyl-2-oxopentanoate + H2O [RHEA:27694]
  (2R)-2,3-dihydroxy-3-methylbutanoate = 3-methyl-2-oxobutanoate + H2O [RHEA:24809]
Step 4 of 4: branched-chain-amino-acid transaminase (EC 2.6.1.42). Genes: CSR02_12010 (A0A2G4R9W3)
  L-isoleucine + 2-oxoglutarate = (S)-3-methyl-2-oxopentanoate + L-glutamate [RHEA:24801]
  L-valine + 2-oxoglutarate = 3-methyl-2-oxobutanoate + L-glutamate [RHEA:24813]
  L-leucine + 2-oxoglutarate = 4-methyl-2-oxopentanoate + L-glutamate [RHEA:18321]
